DTDP-L-rhamnose biosynthesis in Paracoccus zhejiangensis

Class: Carbohydrate biosynthesis. Proteins placed by automatic annotation (unreviewed entries).

Member: dTDP-4-dehydrorhamnose 3,5-epimerase (EC 5.1.3.13). Genes: rfbC (CX676_17245, A0A2H5F4F1)
  dTDP-4-dehydro-6-deoxy-alpha-D-glucose = dTDP-4-dehydro-beta-L-rhamnose [RHEA:16969]
Member: dTDP-4-dehydrorhamnose reductase (EC 1.1.1.133). Genes: rfbD (CX676_17255, A0A2H5F2C7)
  dTDP-beta-L-rhamnose + NADP(+) = dTDP-4-dehydro-beta-L-rhamnose + NADPH + H(+) [RHEA:21796]
